hormone metabolism > abscisic acid > induced-regulated-responsive-activated
Physcomitrium patens, MapMan bin assignment (MapMan 3, cosmoss V1.6)

Identifier: 17.1.3
Parent bin: hormone metabolism > abscisic acid

Genes assigned to this bin (16):
Pp1s125_23V6.1, Pp1s12_415V6.1, Pp1s12_415V6.2, Pp1s12_68V6.1, Pp1s172_27V6.1, Pp1s25_61V6.1, Pp1s281_123V6.1, Pp1s293_29V6.1, Pp1s306_72V6.1, Pp1s306_75V6.1, Pp1s3_504V6.1, Pp1s403_10V6.1, Pp1s421_7V6.1, Pp1s421_8V6.1, Pp1s4_10V6.1, Pp1s60_68V6.1
